Carbon fixation pathways in prokaryotes - Fusobacterium canifelinum
KEGG pathway fci00720
Organism: Fusobacterium canifelinum (Prokaryotes > Bacteria > Fusobacteriota > Fusobacterium)
The steps and any description are KEGG's general ones. This genome's genes are matched to them by orthology.
Class: Metabolism > Energy metabolism

Carbon fixation is an important pathway for autotrophs living in various environments. Plants and cyanobacteria fix CO2 as organic compounds using solar energy mainly by the reductive pentose phosphate cycle (also called Calvin cycle, Calvin-Benson cycle, or Calvin-Benson-Bassham cycle). There are, at least, five additional carbon fixation pathways known to exist in autotrophic bacteria and archaea, which differ in reducing compounds, energy source, and oxygen sensitivity of enzymes. (i) The reductive citric acid cycle (Arnon-Buchanan cycle) is found in microaerophiles and anaerobes, such as green sulfur bacteria. In one complete turn of this cycle, four molecules of CO2 are fixed by the enzymes that are sensitive to oxygen, resulting in the production of one molecule of oxaloacetate, which is itself an intermediate of the cycle. (ii) The reductive acetyl-CoA pathway (Wood-Ljungdahl pathway) is found in strictly anaerobic bacteria and archaea (Proteobacteria, Planctomycetes, Spirochaetes, and Euryarchaeota), some of which are methane-forming. A bifunctional enzyme, carbon monoxide dehydrogenase/acetyl-CoA synthase, catalyzes the reactions from CO2 to CO and from CO2 to a methyl group, and then to generate acetyl-CoA. (iii) The 3-hydroxypropionate bicycle is found in some green non-sulphur bacteria of the family Chloroflexaceae. In one complete turn of this bicycle, three molecules of bicarbonate are converted into one molecule of pyruvate. In addition, this bicycle provides the secondary benefit of useful intermediates for biosynthesis: acetyl-CoA, glyoxylate, and succinyl-CoA. (iv) The hydroxypropionate-hydroxybutyrate cycle is found in aerobic Crenarchaeota, Acidianus, Metallosphaera, and Sulfolobales. Some of the intermediates and the carboxylation reactions are the same as in the 3-hydroxypropionate bicycle. One complete turn of this cycle generates two molecules of acetyl-CoA, one of which is reutilized in the the cycle and the other is removed for cell material biosynthesis. (v) The dicarboxylate-hydroxybutyrate cycle was named after its intermediates: succinate (a kind of dicarboxylate) and hydroxybutyrate. This cycle has been found only in Ignicoccus hospitals, a strictly anaerobic hyperthermophilic archaea. Recent genome study suggests that this cycle may exist in Desulfurococcales (to which Ignicoccus belongs) and Thermoproteales (a taxon close to the origin of archaea). The first half of the cycle, from acetyl-CoA to succinate-CoA, corresponds to the reductive citric acid cycle and the latter half of the cycle, from succinate-CoA to two molecules of acetyl-CoA, corresponds to the hydroxypropionate-hydroxybutyrate cycle.

## Phosphate acetyltransferase-acetate kinase pathway, acetyl-CoA => acetate (module M00579, complete in this genome)
1) Acetyl-CoA <=> Acetyl phosphate. Acetyl-CoA + Orthophosphate <=> CoA + Acetyl phosphate (R00230, EC 2.3.1.8). Catalysed by phosphate acetyltransferase: pta (I6I83_05670); putative phosphotransacetylase: I6I83_03195.
2) Acetyl phosphate <=> Acetate. ATP + Acetate <=> ADP + Acetyl phosphate (R00315, EC 2.7.2.1). Catalysed by acetate kinase: I6I83_05675.

## Further reactions
- Acetyl-CoA => Malonyl-CoA. ATP + Acetyl-CoA + HCO3- <=> ADP + Orthophosphate + Malonyl-CoA (R00742, EC 6.4.1.2). Catalysed by acetyl-CoA carboxylase carboxyl transferase subunit alpha: I6I83_09655; acetyl-CoA carboxylase carboxyl transferase subunit beta: I6I83_09660.
- 4-Hydroxybutyryl-CoA => Crotonoyl-CoA. 4-Hydroxybutyryl-CoA <=> Crotonoyl-CoA + H2O (R10782, EC 4.2.1.120). Catalysed by 4-hydroxybutyryl-CoA dehydratase / vinylacetyl-CoA-Delta-isomerase: I6I83_08420.
- Acetoacetyl-CoA => Acetyl-CoA. 2 Acetyl-CoA <=> CoA + Acetoacetyl-CoA (R00238, EC 2.3.1.9). Catalysed by acetyl-CoA C-acetyltransferase: I6I83_09265.
- Acetyl-CoA => Pyruvate. 2 Reduced ferredoxin + Acetyl-CoA + CO2 + 2 H+ <=> 2 Oxidized ferredoxin + Pyruvate + CoA (R01196, EC 1.2.7.1). Catalysed by pyruvate-ferredoxin/flavodoxin oxidoreductase: nifJ (I6I83_05680), nifJ (I6I83_10160).
- Acetyl-CoA => Pyruvate. Pyruvate + CoA + Oxidized flavodoxin <=> Acetyl-CoA + CO2 + Reduced flavodoxin (R10866, EC 1.2.8.1). Catalysed by pyruvate-ferredoxin/flavodoxin oxidoreductase: nifJ.
- Pyruvate => Phosphoenolpyruvate. ATP + Pyruvate + Orthophosphate <=> AMP + Phosphoenolpyruvate + Diphosphate (R00206, EC 2.7.9.1). Catalysed by pyruvate, orthophosphate dikinase: I6I83_07640.
- Formate + Tetrahydrofolate => 10-Formyltetrahydrofolate. Tetrahydrofolate + Formate + ATP <=> ADP + Orthophosphate + 10-Formyltetrahydrofolate (R00943, EC 6.3.4.3). Catalysed by formate--tetrahydrofolate ligase: I6I83_00790.
- 10-Formyltetrahydrofolate => 5,10-Methenyltetrahydrofolate. 5,10-Methenyltetrahydrofolate + H2O <=> 10-Formyltetrahydrofolate + H+ (R01655, EC 3.5.4.9). Catalysed by methylenetetrahydrofolate dehydrogenase (NADP+) / methenyltetrahydrofolate cyclohydrolase: I6I83_10540; methenyltetrahydrofolate cyclohydrolase: I6I83_07915, I6I83_10055.
- 5,10-Methenyltetrahydrofolate => 5,10-Methylenetetrahydrofolate. 5,10-Methylenetetrahydrofolate + NADP+ <=> 5,10-Methenyltetrahydrofolate + NADPH (R01220, EC 1.5.1.5). Catalysed by methylenetetrahydrofolate dehydrogenase (NADP+) / methenyltetrahydrofolate cyclohydrolase: I6I83_10540.
- 5,10-Methylenetetrahydrofolate => 5-Methyltetrahydrofolate. 5-Methyltetrahydrofolate + NAD+ <=> 5,10-Methylenetetrahydrofolate + NADH + H+ (R07168, EC 1.5.1.54). Catalysed by methylenetetrahydrofolate reductase (NADH): metF (I6I83_03535).

## Modules complete in this genome
- Phosphate acetyltransferase-acetate kinase pathway, acetyl-CoA => acetate (M00579)
